A KEGG organism pathway
Organism: Mesomycoplasma hyorhinis HUB-1 (Prokaryotes > Bacteria > Mycoplasmatota > Mesomycoplasma)
Projected from a reference pathway through KEGG orthologs, so not all of it need apply to this organism.

[Genes]
secY (MHR_0383): Preprotein translocase SecY subunit [K03076]
MHR_0464: Preprotein translocase, SecG subunit [K03075]
secD (MHR_0143): Protein-export membrane protein [K12257]
oxaA (MHR_0679): Membrane protein oxaA [K03217]
secA (MHR_0567): Protein translocase subunit secA [K03070; EC 7.4.2.8]
ffh (MHR_0411): Signal recognition particle protein [K03106; EC 3.6.5.4]
ftsY (MHR_0084): Cell division protein ftsY [K03110]
lspA (MHR_0133): Signal peptidase II [K03101; EC 3.4.23.36]

The pathway described above: Protein export - Mesomycoplasma hyorhinis HUB-1
KEGG pathway mhr03060
Class: Genetic Information Processing > Folding, sorting and degradation
